Pathway: N-Glycan biosynthesis - Pseudocercospora fijiensis
KEGG pathway pfj00510
Organism: Pseudocercospora fijiensis (Eukaryotes > Fungi > Ascomycetes > Dothideomycetes)
The steps and any description are KEGG's general ones. This genome's genes are matched to them by orthology.
Class: Metabolism > Glycan biosynthesis and metabolism

## N-glycan precursor biosynthesis (module M00055, complete in this genome)
1) Dolichyl phosphate => N-Acetyl-D-glucosaminyldiphosphodolichol. UDP-N-acetyl-alpha-D-glucosamine + Dolichyl phosphate <=> UMP + N-Acetyl-D-glucosaminyldiphosphodolichol (R05969, EC 2.7.8.15). Catalysed by UDP-N-acetylglucosamine--dolichyl-phosphate N-acetylglucosaminephosphotransferase: MYCFIDRAFT_79672.
2) N-Acetyl-D-glucosaminyldiphosphodolichol => N,N'-Chitobiosyldiphosphodolichol. UDP-N-acetyl-D-glucosamine + N-Acetyl-D-glucosaminyldiphosphodolichol <=> UDP + N,N'-Chitobiosyldiphosphodolichol (R05970, EC 2.4.1.141). Catalysed by beta-1,4-N-acetylglucosaminyltransferase: MYCFIDRAFT_61030; beta-1,4-N-acetylglucosaminyltransferase: MYCFIDRAFT_153060.
3) N,N'-Chitobiosyldiphosphodolichol => (GlcNAc)2 (Man)1 (PP-Dol)1. GDP-D-mannose + N,N'-Chitobiosyldiphosphodolichol <=> GDP + G00003 (R05972, EC 2.4.1.142). Catalysed by beta-1,4-mannosyltransferase: MYCFIDRAFT_28456.
4) (GlcNAc)2 (Man)1 (PP-Dol)1 => (GlcNAc)2 (Man)2 (PP-Dol)1. GDP-D-mannose + G00003 <=> GDP + G00004 (R05973, EC 2.4.1.132). Catalysed by alpha-1,3/alpha-1,6-mannosyltransferase: MYCFIDRAFT_190600.
5) (GlcNAc)2 (Man)2 (PP-Dol)1 => (GlcNAc)2 (Man)3 (PP-Dol)1. GDP-D-mannose + G00004 <=> GDP + G00005 (R06238, EC 2.4.1.257). Catalysed by alpha-1,3/alpha-1,6-mannosyltransferase: MYCFIDRAFT_190600.
6) (GlcNAc)2 (Man)3 (PP-Dol)1 => (GlcNAc)2 (Man)4 (PP-Dol)1. G00005 + GDP-D-mannose <=> G10526 + GDP (R06127, EC 2.4.1.131). Catalysed by alpha-1,2-mannosyltransferase: MYCFIDRAFT_133997.
7) (GlcNAc)2 (Man)4 (PP-Dol)1 => (GlcNAc)2 (Man)5 (PP-Dol)1. G10526 + GDP-D-mannose <=> G00006 + GDP (R06128, EC 2.4.1.131). Catalysed by alpha-1,2-mannosyltransferase: MYCFIDRAFT_133997.
8) (GlcNAc)2 (Man)5 (PP-Dol)1 => (GlcNAc)2 (Man)6 (PP-Dol)1. Dolichyl phosphate D-mannose + G00006 <=> Dolichyl phosphate + G10595 (R06258, EC 2.4.1.258). Catalysed by alpha-1,3-mannosyltransferase: MYCFIDRAFT_190681.
9) (GlcNAc)2 (Man)6 (PP-Dol)1 => (GlcNAc)2 (Man)7 (PP-Dol)1. Dolichyl phosphate D-mannose + G10595 <=> Dolichyl phosphate + G10596 (R06259, EC 2.4.1.259). Catalysed by alpha-1,2-mannosyltransferase: MYCFIDRAFT_204153.
10) (GlcNAc)2 (Man)7 (PP-Dol)1 => (GlcNAc)2 (Man)8 (PP-Dol)1. Dolichyl phosphate D-mannose + G10596 <=> Dolichyl phosphate + G10597 (R06260, EC 2.4.1.260). Catalysed by alpha-1,6-mannosyltransferase: MYCFIDRAFT_34652.
11) (GlcNAc)2 (Man)8 (PP-Dol)1 => (GlcNAc)2 (Man)9 (PP-Dol)1. Dolichyl phosphate D-mannose + G10597 <=> Dolichyl phosphate + G00007 (R06261, EC 2.4.1.261). Catalysed by alpha-1,2-mannosyltransferase: MYCFIDRAFT_204153.
12) From the substrate of step 1: Dolichyl phosphate => Dolichyl beta-D-glucosyl phosphate. UDP-glucose + Dolichyl phosphate <=> UDP + Dolichyl beta-D-glucosyl phosphate (R01005, EC 2.4.1.117). Catalysed by dolichyl-phosphate beta-glucosyltransferase: MYCFIDRAFT_187856.
13) Dolichyl beta-D-glucosyl phosphate + (GlcNAc)2 (Man)9 (PP-Dol)1 => (Glc)1 (GlcNAc)2 (Man)9 (PP-Dol)1. Dolichyl D-glucosyl phosphate + G00007 <=> Dolichyl phosphate + G10598 (R06262, EC 2.4.1.267). Catalysed by alpha-1,3-glucosyltransferase: MYCFIDRAFT_210052.
14) (Glc)1 (GlcNAc)2 (Man)9 (PP-Dol)1 => (Glc)2 (GlcNAc)2 (Man)9 (PP-Dol)1. Dolichyl D-glucosyl phosphate + G10598 <=> Dolichyl phosphate + G10599 (R06263, EC 2.4.1.265). Catalysed by alpha-1,3-glucosyltransferase: MYCFIDRAFT_60623.
15) (Glc)2 (GlcNAc)2 (Man)9 (PP-Dol)1 => (Glc)3 (GlcNAc)2 (Man)9 (PP-Dol)1. Dolichyl D-glucosyl phosphate + G10599 <=> Dolichyl phosphate + G00008 (R06264, EC 2.4.1.256). Catalysed by alpha-1,2-glucosyltransferase: MYCFIDRAFT_41825.

## N-glycan precursor trimming (module M00073, complete in this genome)
1) (Glc)3 (GlcNAc)2 (Man)9 (Asn)1 => (Glc)2 (GlcNAc)2 (Man)9 (Asn)1. H2O + G00009 <=> beta-D-Glucose + G00171 (R05979, EC 3.2.1.106). Catalysed by mannosyl-oligosaccharide glucosidase: MYCFIDRAFT_59272.
2) (Glc)2 (GlcNAc)2 (Man)9 (Asn)1 => (Glc)1 (GlcNAc)2 (Man)9 (Asn)1. H2O + G00171 <=> D-Glucose + G00010 (R05980, EC 3.2.1.207). Catalysed by mannosyl-oligosaccharide alpha-1,3-glucosidase: MYCFIDRAFT_154747.
3) (Glc)1 (GlcNAc)2 (Man)9 (Asn)1 => (GlcNAc)2 (Man)9 (Asn)1. H2O + G00010 <=> D-Glucose + G00011 (R05981, EC 3.2.1.207). Catalysed by mannosyl-oligosaccharide alpha-1,3-glucosidase: MYCFIDRAFT_154747.
4) (GlcNAc)2 (Man)9 (Asn)1 => (GlcNAc)2 (Man)8 (Asn)1. H2O + G00011 <=> D-Mannose + G10694 (R06722, EC 3.2.1.209). Catalysed by endoplasmic reticulum Man9GlcNAc2 1,2-alpha-mannosidase: MYCFIDRAFT_204581, MYCFIDRAFT_88410.
5) (GlcNAc)2 (Man)8 (Asn)1 => (GlcNAc)2 (Man)5 (Asn)1. G10694 + 3 H2O <=> G00012 + 3 D-Mannose (R12479, EC 3.2.1.113). Catalysed by mannosyl-oligosaccharide alpha-1,2-mannosidase: MYCFIDRAFT_117410, MYCFIDRAFT_155976, MYCFIDRAFT_187094, MYCFIDRAFT_205017, MYCFIDRAFT_35637, MYCFIDRAFT_40680, MYCFIDRAFT_43665, MYCFIDRAFT_84358.

## Further reactions
- (GlcNAc)4 (Man)3 (Asn)1 => (GlcNAc)5 (Man)3 (Asn)1. UDP-N-acetyl-D-glucosamine + G00015 <=> UDP + G00019 (R05986, EC 2.4.1.144). Catalysed by beta-1,4-mannosyl-glycoprotein beta-1,4-N-acetylglucosaminyltransferase: MYCFIDRAFT_5041.
- (Glc)3 (GlcNAc)2 (Man)9 (PP-Dol)1 + Protein asparagine => Dolichyl diphosphate + (Glc)3 (GlcNAc)2 (Man)9 (Asn)1. Protein asparagine + G00008 <=> Dolichyl diphosphate + G00009 (R05976, EC 2.4.99.18). Catalysed by dolichyl-diphosphooligosaccharide---protein glycosyltransferase subunit 4: MYCFIDRAFT_43711; dolichyl-diphosphooligosaccharide---protein glycosyltransferase: MYCFIDRAFT_54813; dolichyl-diphosphooligosaccharide---protein glycosyltransferase subunit 1 (ribophorin I): MYCFIDRAFT_63137; dolichyl-diphosphooligosaccharide---protein glycosyltransferase subunit 2 (ribophorin II): MYCFIDRAFT_48623; dolichyl-diphosphooligosaccharide---protein glycosyltransferase subunit DAD1/OST2: MYCFIDRAFT_57812; dolichyl-diphosphooligosaccharide---protein glycosyltransferase subunit 3/6: MYCFIDRAFT_58906; dolichyl-diphosphooligosaccharide---protein glycosyltransferase subunit DDOST/WBP1: MYCFIDRAFT_41372.
- GDP-mannose + Dolichyl phosphate => Dolichyl phosphate D-mannose. GDP-mannose + Dolichyl phosphate <=> GDP + Dolichyl phosphate D-mannose (R01009, EC 2.4.1.83). Catalysed by dolichol-phosphate mannosyltransferase: MYCFIDRAFT_64093; dolichol phosphate-mannose biosynthesis regulatory protein: MYCFIDRAFT_103775; dolichol-phosphate mannosyltransferase subunit 3: MYCFIDRAFT_46895.
- Dolichyl diphosphate => Dolichyl phosphate. Dolichyl diphosphate + H2O <=> Dolichyl phosphate + Orthophosphate (R01004, EC 3.6.1.43). Catalysed by dolichyldiphosphatase: MYCFIDRAFT_45453.
- Polyprenol => Dolichol. Dolichol + NADP+ <=> Polyprenol + NADPH + H+ (R12299, EC 1.3.1.94). Catalysed by 3-oxo-5-alpha-steroid 4-dehydrogenase 3 / polyprenol reductase: MYCFIDRAFT_28109.
- ditrans,polycis-Polyprenal => Dolichal. Dolichal + NADP+ <=> ditrans,polycis-Polyprenal + NADPH + H+ (R13444, EC 1.3.1.94). Catalysed by 3-oxo-5-alpha-steroid 4-dehydrogenase 3 / polyprenol reductase: MYCFIDRAFT_28109.

## Interactions and regulation (reference wiring, genes placed by orthology)
- Key: -> activation, -| inhibition, => induced expression, =| repressed expression, --- binding, -+- dissociation, ..> indirect effect, -/- lost interaction, ... state change.
- MYCFIDRAFT_204581 [MAN1B]/MYCFIDRAFT_88410 [MAN1B] is linked to MYCFIDRAFT_117410 [MAN1A_C] group (MYCFIDRAFT_117410 [MAN1A_C], MYCFIDRAFT_155976 [MAN1A_C], MYCFIDRAFT_187094 [MAN1A_C], MYCFIDRAFT_205017 [MAN1A_C], MYCFIDRAFT_35637 [MAN1A_C], MYCFIDRAFT_40680 [MAN1A_C], MYCFIDRAFT_43665 [MAN1A_C], MYCFIDRAFT_84358 [MAN1A_C]) (relation type not given)

## Modules complete in this genome
- N-glycan precursor biosynthesis (M00055)
- N-glycosylation by oligosaccharyltransferase (M00072)
- N-glycan precursor trimming (M00073)
